Carbohydrate-active enzymes of one genome, by CAZy family (locus or protein name [GenBank protein]).
Glycoside Hydrolases (GH) in 42 proteins; GlycosylTransferases (GT) in 34 proteins; Carbohydrate Esterases (CE) in 3 proteins; Carbohydrate-Binding Modules (CBM) in 4 proteins

GH2
  CGC49_06690 [ATA72991.1]
  CGC49_06500 [ATA73894.1]
GH2+CBM32
  CGC49_05430 [ATA72777.1]
GH3
  CGC49_09705 [ATA73529.1]
GH13
  CGC49_05775 [ATA72832.1]
  CGC49_05925 [ATA72859.1]
  CGC49_08780 [ATA73361.1]
  CGC49_10405 [ATA73950.1]
GH16
  CGC49_02035 [ATA72194.1]
GH20
  CGC49_04295 [ATA72586.1]
  CGC49_05355 [ATA72766.1]
  CGC49_03545 [ATA72456.1]
  CGC49_08760 [ATA73358.1]
  CGC49_05840 [ATA72843.1]
  CGC49_07295 [ATA73902.1]
GH23
  CGC49_04095 [ATA72548.1]
GH23+CBM50
  CGC49_05590 [ATA72803.1]
GH25
  CGC49_04390 [ATA72602.1]
GH27
  CGC49_01070 (fragment) [ATA72030.1]
GH29
  CGC49_09235 [ATA73439.1]
  CGC49_06665 [ATA72986.1]
  CGC49_02655 [ATA72302.1]
GH31
  CGC49_03665 [ATA73824.1]
GH33
  CGC49_04875 [ATA72686.1]
GH57
  CGC49_05810 [ATA73880.1]
GH65
  CGC49_05995 [ATA72870.1]
GH73+CBM50
  CGC49_01210 [ATA72054.1]
GH84
  CGC49_00045 [ATA73768.1]
GH92
  CGC49_07275 [ATA73091.1]
  CGC49_05040 [ATA72715.1]
  CGC49_01305 [ATA72072.1]
  CGC49_02175 [ATA72220.1]
GH95
  CGC49_02275 [ATA72237.1]
GH97
  CGC49_05915 [ATA72857.1]
GH109
  CGC49_03570 [ATA72461.1]
  CGC49_09325 [ATA73456.1]
GH110
  CGC49_10535 [ATA73669.1]
GH123
  CGC49_09875 [ATA73561.1]
GH130
  CGC49_09355 [ATA73462.1]
GH133
  CGC49_05785 [ATA72834.1]
GH171
  CGC49_10030 [ATA73941.1]
GHnc
  CGC49_04470 [ATA72616.1]
GT2
  CGC49_04705 [ATA72658.1]
  CGC49_00840 [ATA71991.1]
  CGC49_10025 [ATA73586.1]
  CGC49_03960 [ATA72525.1]
  CGC49_03945 [ATA72522.1]
  CGC49_02150 [ATA72215.1]
  CGC49_03950 [ATA72523.1]
  CGC49_08375 [ATA73286.1]
  CGC49_06295 [ATA72919.1]
  CGC49_03240 [ATA72399.1]
GT3+GT35
  CGC49_05395 [ATA72771.1]
GT4
  CGC49_00460 (BshA) [ATA71921.1]
  CGC49_10255 [ATA73622.1]
  CGC49_04805 [ATA72673.1]
  CGC49_05805 [ATA72837.1]
  CGC49_10260 [ATA73623.1]
  CGC49_04760 [ATA72666.1]
  CGC49_03965 [ATA72526.1]
  CGC49_06780 [ATA73007.1]
  CGC49_04800 [ATA72672.1]
GT5
  CGC49_01830 (fragment) [ATA72157.1]
GT8
  CGC49_03975 [ATA72528.1]
GT9
  CGC49_00485 [ATA73773.1]
GT19
  CGC49_09470 [ATA73484.1]
GT28
  CGC49_02890 (MurG) [ATA72339.1]
GT30
  CGC49_06955 [ATA73039.1]
GT51
  CGC49_09610 (PbpC) [ATA73510.1]
  CGC49_09880 [ATA73562.1]
GT119
  CGC49_09525 [ATA73493.1]
  CGC49_06175 [ATA72898.1]
GT121
  CGC49_04815 [ATA72675.1]
GT122
  CGC49_03955 [ATA72524.1]
GTnc
  CGC49_01585 [ATA72118.1]
CE4
  CGC49_07060 [ATA73056.1]
CE11
  CGC49_00610 [ATA71948.1]
CE14
  CGC49_02105 (Bshb1) [ATA72207.1]
CBM50+CBM50+CBM50
  CGC49_07930 [ATA73206.1]

Together, these records describe Capnocytophaga sp. H4358.